FLA6
Organism: Arabidopsis thaliana
Protein name: Fasciclin-like arabinogalactan protein 6

Ligands in cell-cell communication lists:
1. AT1G34510: listed by PlantPhoneDB; from STRING
2. AT3G49960: listed by PlantPhoneDB; from STRING
3. AT4G10510: listed by PlantPhoneDB; from STRING
4. LRX1 (Leucine-rich repeat extensin-like protein 1): listed by PlantPhoneDB; from STRING
5. PRP1 (Proline-rich protein 1): listed by PlantPhoneDB; from STRING
6. PRP3 (Proline-rich protein 3): listed by PlantPhoneDB; from STRING
7. RHS13: listed by PlantPhoneDB; from STRING
8. RHS18: listed by PlantPhoneDB; from STRING
9. RHS19: listed by PlantPhoneDB; from STRING
10. XTH12 (Probable xyloglucan endotransglucosylase/hydrolase protein 12): listed by PlantPhoneDB; from STRING
11. XTH13 (Putative xyloglucan endotransglucosylase/hydrolase protein 13): listed by PlantPhoneDB; from STRING
12. XTH14 (Xyloglucan endotransglucosylase/hydrolase protein 14): listed by PlantPhoneDB; from STRING
13. XTH26 (Probable xyloglucan endotransglucosylase/hydrolase protein 26): listed by PlantPhoneDB; from STRING